Organism: Mimulus guttatus
Source: MguttatusCyc enzyme list, placed on PMN pathways by enzyme name (computationally predicted pathway/genome database)

Reactions in order:
1. (S)-(+)-allantoin + H2O => H+ + allantoate (EC 3.5.2.5)
   enzyme: allantoinase, encoded by Migut.M01152
2. H2O + allantoate => (S)-ureidoglycolate + urea (EC 3.5.3.4)
   no enzyme is linked to this step in the database

Genes (1): Migut.M01152

This is the pathway allantoin degradation to ureidoglycolate I (urea producing)

Identifier: PWY-5697
Pathway class: Allantoin Degradation
Evidence in the reference record: computational

Summary (from the reference record of this pathway):
Many organisms that degrade (S)-(+)-allantoin do so with the concomitant production of urea. There are two steps in which urea can form during allantoin degradation, and the first of them is the conversion of allantoate to (S)-ureidoglycolate (other organisms can perform this conversion with production of ammonia, see allantoin degradation to ureidoglycolate II (ammonia producing)). The enzyme responsible for this reaction is allantoicase, also known as allantoate amidinohydrolase. The urea that is formed is usually broken down to ammonia, either directly, by the enzyme urease, or in two steps, via the intermediate urea-1-carboxylate (see Urea Degradation).
